MapMan bin: Protein biosynthesis > aminoacyl-tRNA synthetase activities > glutamyl-tRNA-dependent amidotransferase complex > component GatB
Species: Lupinus albus
Database: MapMan bin assignment (PLAZA 5.0)
Identifier: 17.2.8.2
Parent bin: Protein biosynthesis > aminoacyl-tRNA synthetase activities > glutamyl-tRNA-dependent amidotransferase complex

Genes assigned to this bin (2):
- Lalb_Chr05g0222141
- Lalb_Chr09g0330801
